Amino sugar and nucleotide sugar metabolism - Acidiferrobacter thiooxydans
KEGG pathway aty00520
Organism: Acidiferrobacter thiooxydans (Prokaryotes > Bacteria > other Gammaproteobacteria > Acidiferrobacter)
The steps and any description are KEGG's general ones. This genome's genes are matched to them by orthology.
Class: Metabolism > Carbohydrate metabolism

UDP-MurNAc biosynthesis, Fru-6P => UDP-MurNAc (module M00995, complete in this genome):
1) D-Fructose 6-phosphate => D-Glucosamine 6-phosphate. L-Glutamine + D-Fructose 6-phosphate <=> L-Glutamate + D-Glucosamine 6-phosphate (R00768, EC 2.6.1.16). Catalysed by glutamine---fructose-6-phosphate transaminase (isomerizing): glmS (A9R16_015425).
2) D-Glucosamine 6-phosphate <=> alpha-D-Glucosamine 1-phosphate. alpha-D-Glucosamine 1-phosphate <=> D-Glucosamine 6-phosphate (R02060, EC 5.4.2.10). Catalysed by phosphoglucosamine mutase: glmM (A9R16_011995).
3) alpha-D-Glucosamine 1-phosphate => N-Acetyl-alpha-D-glucosamine 1-phosphate. Acetyl-CoA + alpha-D-Glucosamine 1-phosphate <=> CoA + N-Acetyl-alpha-D-glucosamine 1-phosphate (R05332, EC 2.3.1.157). Catalysed by bifunctional UDP-N-acetylglucosamine pyrophosphorylase / glucosamine-1-phosphate N-acetyltransferase: glmU (A9R16_015430).
4) N-Acetyl-alpha-D-glucosamine 1-phosphate => UDP-N-acetyl-alpha-D-glucosamine. UTP + N-Acetyl-alpha-D-glucosamine 1-phosphate <=> Diphosphate + UDP-N-acetyl-alpha-D-glucosamine (R00416, EC 2.7.7.23). Catalysed by bifunctional UDP-N-acetylglucosamine pyrophosphorylase / glucosamine-1-phosphate N-acetyltransferase: glmU.
5) UDP-N-acetyl-alpha-D-glucosamine => UDP-N-acetyl-3-(1-carboxyvinyl)-D-glucosamine. Phosphoenolpyruvate + UDP-N-acetyl-alpha-D-glucosamine <=> UDP-N-acetyl-3-(1-carboxyvinyl)-D-glucosamine + Orthophosphate (R00660, EC 2.5.1.7). Catalysed by UDP-N-acetylglucosamine 1-carboxyvinyltransferase: murA (A9R16_013180).
6) UDP-N-acetyl-3-(1-carboxyvinyl)-D-glucosamine => UDP-N-acetylmuramate. UDP-N-acetylmuramate + NAD+ <=> UDP-N-acetyl-3-(1-carboxyvinyl)-D-glucosamine + NADH + H+ (R03191, EC 1.3.1.98). Catalysed by UDP-N-acetylmuramate dehydrogenase: murB (A9R16_012900). Alternatively: UDP-N-acetylmuramate + NADP+ <=> UDP-N-acetyl-3-(1-carboxyvinyl)-D-glucosamine + NADPH + H+ (R03192, EC 1.3.1.98). Catalysed by UDP-N-acetylmuramate dehydrogenase: murB.

UDP-MurNAc biosynthesis, anhMurNAc => UDP-MurNAc (module M00996, complete in this genome):
1) 1,6-Anhydro-N-acetyl-beta-muramate => N-Acetylmuramic acid 6-phosphate. ATP + 1,6-Anhydro-N-acetyl-beta-muramate + H2O <=> ADP + N-Acetylmuramic acid 6-phosphate (R12755, EC 2.7.1.170). Catalysed by anhydro-N-acetylmuramic acid kinase: A9R16_002595.
2) N-Acetylmuramic acid 6-phosphate => N-Acetylmuramate. N-Acetylmuramic acid 6-phosphate + H2O <=> N-Acetylmuramate + Orthophosphate (R11785, EC 3.1.3.105). Catalysed by N-acetyl-D-muramate 6-phosphate phosphatase: A9R16_011780.
3) N-Acetylmuramate => N-Acetylmuramic acid alpha-1-phosphate. N-Acetylmuramate + ATP <=> N-Acetylmuramic acid alpha-1-phosphate + ADP (R11024, EC 2.7.1.221). Catalysed by N-acetylmuramate 1-kinase: A9R16_000960.
4) N-Acetylmuramic acid alpha-1-phosphate => UDP-N-acetylmuramate. N-Acetylmuramic acid alpha-1-phosphate + UTP <=> UDP-N-acetylmuramate + Diphosphate (R11025, EC 2.7.7.99). Catalysed by N-acetyl-alpha-D-muramate 1-phosphate uridylyltransferase: A9R16_000955.

UDP-Glc biosynthesis, Glc => UDP-Glc (module M00549, complete in this genome):
1) alpha-D-Glucose => alpha-D-Glucose 6-phosphate. ATP + alpha-D-Glucose <=> ADP + alpha-D-Glucose 6-phosphate (R01786, EC 2.7.1.2). Catalysed by glucokinase: glk (A9R16_010555).
2) alpha-D-Glucose 6-phosphate <=> D-Glucose 1-phosphate. D-Glucose 1-phosphate <=> alpha-D-Glucose 6-phosphate (R00959, EC 5.4.2.2). Catalysed by phosphomannomutase / phosphoglucomutase: A9R16_012460.
3) D-Glucose 1-phosphate <=> UDP-glucose. UTP + D-Glucose 1-phosphate <=> Diphosphate + UDP-glucose (R00289, EC 2.7.7.9). Catalysed by UTP--glucose-1-phosphate uridylyltransferase: galU (A9R16_004845).

GDP-Man biosynthesis, Fru-6P => GDP-Man (module M01000, complete in this genome):
1) D-Fructose 6-phosphate <=> D-Mannose 6-phosphate. D-Mannose 6-phosphate <=> D-Fructose 6-phosphate (R00772, EC 5.3.1.8). Catalysed by mannose-1-phosphate guanylyltransferase / mannose-6-phosphate isomerase: A9R16_004780.
2) D-Mannose 6-phosphate <=> D-Mannose 1-phosphate (R01818, EC 5.4.2.8). Catalysed by phosphomannomutase / phosphoglucomutase: A9R16_012460.
3) D-Mannose 1-phosphate <=> GDP-mannose. GTP + D-Mannose 1-phosphate <=> Diphosphate + GDP-mannose (R00885, EC 2.7.7.13). Catalysed by mannose-1-phosphate guanylyltransferase / mannose-6-phosphate isomerase: A9R16_004780.

UDP-GlcA/GalA biosynthesis, UDP-Glc => UDP-GlcA => UDP-GalA (module M00999, complete in this genome):
1) UDP-glucose => UDP-glucuronate. UDP-glucose + H2O + 2 NAD+ <=> UDP-glucuronate + 2 NADH + 2 H+ (R00286, EC 1.1.1.22). Catalysed by UDPglucose 6-dehydrogenase: A9R16_000935.
2) UDP-glucuronate <=> UDP-D-galacturonate (R01385, EC 5.1.3.6). Catalysed by UDP-glucuronate 4-epimerase: A9R16_005055.

Further reactions:
* UDP-glucose <=> UDP-alpha-D-galactose (R00291, EC 5.1.3.2). Catalysed by UDP-glucose 4-epimerase: A9R16_005045, galE (A9R16_010785), A9R16_013265.
* UDP-N-acetyl-alpha-D-glucosamine <=> UDP-N-acetyl-D-mannosamine (R00420, EC 5.1.3.14). Catalysed by UDP-N-acetylglucosamine 2-epimerase (non-hydrolysing): wecB (A9R16_014425).
* N-Acetyl-D-glucosamine => N-Acetyl-alpha-D-glucosamine 1-phosphate. N-Acetyl-D-glucosamine + ATP <=> N-Acetyl-alpha-D-glucosamine 1-phosphate + ADP (R08968, EC 2.7.1.162, 2.7.1.-). Catalysed by N-acetylmuramate 1-kinase: A9R16_000960.
* Chitobiose => N-Acetyl-D-glucosamine. Chitobiose + H2O <=> 2 N-Acetyl-D-glucosamine (R00022, EC 3.2.1.52). Catalysed by beta-N-acetylhexosaminidase: nagZ (A9R16_008525).
* alpha-D-Glucose 6-phosphate <=> beta-D-Fructose 6-phosphate (R02740, EC 5.3.1.9). Catalysed by glucose-6-phosphate isomerase: pgi (A9R16_010545).
* alpha-D-Glucose 6-phosphate <=> D-Fructose 6-phosphate (R13199, EC 5.3.1.9). Catalysed by glucose-6-phosphate isomerase: pgi.
* D-Glucose 1-phosphate <=> ADP-glucose. ATP + D-Glucose 1-phosphate <=> Diphosphate + ADP-glucose (R00948, EC 2.7.7.27). Catalysed by glucose-1-phosphate adenylyltransferase: glgC (A9R16_010540).
* D-Mannose => D-Mannose 6-phosphate. Protein N(pi)-phospho-L-histidine + D-Mannose <=> Protein histidine + D-Mannose 6-phosphate (R02630, EC 2.7.1.191). Catalysed by mannose PTS system EIIA component: A9R16_013370.
* D-Fructose => D-Fructose 6-phosphate. ATP + D-Fructose <=> ADP + D-Fructose 6-phosphate (R00760, EC 2.7.1.4). Catalysed by fructokinase: A9R16_012230.

Other genes on the map:
* A9R16_005050: nucleotide sugar dehydrogenase [K02474; EC 1.1.1.136, 1.1.1.-]
* A9R16_000905: glycosyltransferase [K10012; EC 2.4.2.53]
* A9R16_000920: 4-deoxy-4-formamido-L-arabinose-phosphoundecaprenol deformylase [K13014; EC 3.5.1.-]
* A9R16_013660: DegT/DnrJ/EryC1/StrS family aminotransferase [K13010; EC 2.6.1.102]
* A9R16_001740: CDP-6-deoxy-delta-3,4-glucoseen reductase [K00523; EC 1.17.1.1]

Compounds on the reference map, across all species:
UDP-glucose; D-Glucose; UDP-N-acetyl-alpha-D-glucosamine; UDP-alpha-D-galactose; D-Fructose 6-phosphate; D-Fructose; GDP-mannose; D-Glucose 1-phosphate; CMP-N-acetylneuraminate; N-Acetyl-D-glucosamine; D-Mannose; UDP-glucuronate; D-Xylose; UDP-D-xylose; D-Glucuronate; UDP-N-acetyl-D-galactosamine; D-Arabinose; L-Arabinose; alpha-D-Glucose; N-Acetylneuraminate; D-Mannose 6-phosphate; GDP-L-fucose; D-Glucosamine; D-Galacturonate; D-Glucosamine 6-phosphate; N-Acetyl-D-glucosamine 6-phosphate; GDP-glucose; alpha-D-Galactose 1-phosphate; Chitin; ADP-glucose; CDP-glucose; UDP-D-galacturonate; D-Mannose 1-phosphate; N-Acetyl-D-mannosamine; alpha-D-Glucose 6-phosphate; Pectin; Chitosan; UDP-L-arabinose; GDP-D-mannuronate; alpha-D-Galactose; Ferricytochrome b5; Ferrocytochrome b5; L-Fucose; UDP-N-acetylmuramate; N-Acetyl-D-galactosamine; UDP-N-acetyl-D-mannosamine; CDP-4-dehydro-6-deoxy-D-glucose; GDP-4-dehydro-6-deoxy-D-mannose; UDP-apiose; Chitobiose; CDP-abequose; UDP-L-rhamnose; GDP-L-galactose; 1,4-beta-D-Xylan; Arabinan; N-Acetylmuramate; GDP-6-deoxy-D-talose; L-Fucose 1-phosphate; GDP-6-deoxy-D-mannose; N-Glycoloyl-neuraminate; CDP-3,6-dideoxy-D-glucose; CDP-3,6-dideoxy-D-mannose; CMP-N-glycoloylneuraminate; UDP-alpha-D-galactofuranose; beta-L-Arabinose 1-phosphate; 1-Phospho-alpha-D-galacturonate; UDP-4-dehydro-6-deoxy-D-glucose; N-Acetyl-D-mannosamine 6-phosphate; CDP-4-dehydro-3,6-dideoxy-D-glucose; N-Acetyl-alpha-D-glucosamine 1-phosphate; UDP-N-acetyl-2-amino-2-deoxy-D-glucuronate; UDP-2-acetamido-4-dehydro-2,6-dideoxyglucose; UDP-2-acetamido-4-amino-2,4,6-trideoxy-alpha-D-glucose; UDP-N-acetyl-3-(1-carboxyvinyl)-D-glucosamine; D-Glucuronate 1-phosphate; D-Glucosaminide; alpha-D-Glucosamine 1-phosphate; UDP-N-acetyl-D-mannosaminouronate; N-Acetylneuraminate 9-phosphate; D-Galactosamine 6-phosphate; UDP-6-sulfoquinovose; UDP-N-acetyl-D-galactosaminuronic acid; GDP-L-gulose; UDP-L-Ara4N; UDP-L-Ara4FN; UDP-L-Ara4O; Undecaprenyl phosphate alpha-L-Ara4FN; Undecaprenyl phosphate alpha-L-Ara4N; alpha-D-Arabinopyranose 1-phosphate; N-Acetylmuramic acid 6-phosphate; GDP-D-arabinopyranose; CDP-4-dehydro-3,6-dideoxy-D-glucose epimer; CDP-ascarylose; UDP-4-keto-rhamnose; N-Acetyl-alpha-D-galactosamine 1-phosphate; UDP-L-arabinofuranose; UDP-2,3-diacetamido-2,3-dideoxy-alpha-D-glucuronate; UDP-2,3-diacetamido-2,3-dideoxy-alpha-D-mannuronate; 1,6-Anhydro-N-acetyl-beta-muramate; UDP-2-acetamido-2,6-dideoxy-beta-L-arabino-hexos-4-ulose; UDP-4-amino-4,6-dideoxy-N-acetyl-beta-L-altrosamine; UDP-2,4-bis(acetamido)-2,4,6-trideoxy-beta-L-altropyranose; 2,4-Bis(acetamido)-2,4,6-trideoxy-beta-L-altropyranose; Pseudaminic acid; CMP-pseudaminic acid; UDP-N,N'-diacetylbacillosamine; UDP-2-acetamido-3-amino-2,3-dideoxy-alpha-D-glucuronate; UDP-2-acetamido-2-deoxy-alpha-D-ribo-hex-3-uluronate; N,N'-Diacetyllegionaminate; CMP-N,N'-diacetyllegionaminate; 2,4-Diacetamido-2,4,6-trideoxy-D-mannopyranose; GDP-4-amino-4,6-dideoxy-alpha-D-mannose; GDP-4-acetamido-4,6-dideoxy-alpha-D-mannose; 3-Deoxy-D-glycero-D-galacto-non-2-ulopyranosonate; N-Acetylmuramic acid alpha-1-phosphate; 3-Deoxy-D-glycero-D-galacto-non-2-ulopyranosonate 9-phosphate; CMP-3-deoxy-D-glycero-D-galacto-non-2-ulopyranosonate; alpha-D-Galactosamine 1-phosphate; UDP-N-acetyl-alpha-D-xylosamine

Modules complete in this genome:
* UDP-Glc biosynthesis, Glc => UDP-Glc (M00549)
* UDP-GlcNAc biosynthesis, prokaryotes, Fru-6P => UDP-GlcNAc (M00909)
* UDP-MurNAc biosynthesis, Fru-6P => UDP-MurNAc (M00995)
* UDP-GlcA/GalA biosynthesis, UDP-Glc => UDP-GlcA => UDP-GalA (M00999)
* UDP-MurNAc biosynthesis, anhMurNAc => UDP-MurNAc (M00996)
* GDP-Man biosynthesis, Fru-6P => GDP-Man (M01000)

Related pathways:
* Glycolysis / Gluconeogenesis; Pentose and glucuronate interconversions; Fructose and mannose metabolism; Galactose metabolism; Ascorbate and aldarate metabolism; Starch and sucrose metabolism; Polyketide sugar unit biosynthesis; Acarbose and validamycin biosynthesis; Lipopolysaccharide biosynthesis; Peptidoglycan biosynthesis
